AGORA2 Bacillus licheniformis ERR2230161: Tyrosine metabolism
Organism: Bacillus licheniformis ERR2230161
5 reactions and 5 genes.

- (3,4-dihydroxyphenyl)acetate + O2 -> 5-Carboxymethyl-2-hydroxymuconate semialdehyde + H+ in the cytosol. 3,4-dihydroxyphenylacetate 2,3-dioxygenase (EC 1.13.11.15), encoded by ERR2230161.contigs.RAST.CDS.4509.
- 5-Carboxymethyl-2-hydroxymuconate semialdehyde + H2O + NAD+ -> 5-Carboxymethyl-2-hydroxymuconate + 2 H+ + NADH in the cytosol. 4 carboxy 2 hydroxymuconate 6 semialdehyde dehydrogenase (EC 1.1.1.312), encoded by ERR2230161.contigs.RAST.CDS.4512.
- NAD+ + Prephenate -> 3-(4-hydroxyphenyl)pyruvate + CO2 + NADH in the cytosol. prephenate dehydrogenase (EC 1.3.1.12), encoded by ERR2230161.contigs.RAST.CDS.2166.
- 2-Oxoglutarate + L-tyrosine <-> 3-(4-hydroxyphenyl)pyruvate + L-glutamate in the cytosol. Tyrosine Transaminase (EC 2.6.1.1, 2.6.1.5, 2.6.1.57, 2.6.1.9), encoded by ERR2230161.contigs.RAST.CDS.2139 or (ERR2230161.contigs.RAST.CDS.2167 and ERR2230161.contigs.RAST.CDS.2167).
- NADP+ + Prephenate -> 3-(4-hydroxyphenyl)pyruvate + CO2 + NADPH in the cytosol. PrephenateNADP+ oxidoreductase(decarboxylating) (EC 1.3.1.13), encoded by ERR2230161.contigs.RAST.CDS.2166.

Genes: ERR2230161.contigs.RAST.CDS.4512, ERR2230161.contigs.RAST.CDS.4509, ERR2230161.contigs.RAST.CDS.2166, ERR2230161.contigs.RAST.CDS.2139, ERR2230161.contigs.RAST.CDS.2167